Organism: Arabidopsis thaliana
Source: MapMan bin assignment (Mercator4 X4, Ensembl Plants 39)

Genes assigned to this bin (1):
- rpl33 (ribosomal protein L33)

MapMan bin: Protein biosynthesis > organelle translation machineries > plastidial ribosome > large subunit proteome > psRPL33 component
Identifier: 17.6.2.1.28
Parent bin: Protein biosynthesis > organelle translation machineries > plastidial ribosome > large subunit proteome
